Organism: Pullulanibacillus pueri. Proteins placed by automatic annotation (unreviewed entries).

Sub-pathway: dimethylallyl diphosphate from (2E)-4-hydroxy-3-methylbutenyl diphosphate
Step 1 of 1: 4-hydroxy-3-methylbut-2-enyl diphosphate reductase (EC 1.17.7.4). Genes: ispH (GCM10007096_29450, A0A8J3ENM8)
  dimethylallyl diphosphate + 2 oxidized [2Fe-2S]-[ferredoxin] + H2O = (2E)-4-hydroxy-3-methylbut-2-enyl diphosphate + 2 reduced [2Fe-2S]-[ferredoxin] + 2 H(+) [RHEA:24825]
  isopentenyl diphosphate + 2 oxidized [2Fe-2S]-[ferredoxin] + H2O = (2E)-4-hydroxy-3-methylbut-2-enyl diphosphate + 2 reduced [2Fe-2S]-[ferredoxin] + 2 H(+) [RHEA:24488]

Pathway: dimethylallyl diphosphate biosynthesis (isoprenoid biosynthesis) in Pullulanibacillus pueri.
